# Kalax.0032s0068 targets (part 5 of 6)

Organism: Kalanchoe marnieriana
Source: PlantRegMap
Method: promoter scan with the factor's binding motif, no further support

Genes with the motif in their promoter, continued:
Kalax.0421s0002, Kalax.0421s0006, Kalax.0421s0015, Kalax.0421s0031, Kalax.0421s0042, Kalax.0421s0048, Kalax.0421s0055, Kalax.0422s0005, Kalax.0422s0006, Kalax.0422s0008, Kalax.0422s0010, Kalax.0422s0014, Kalax.0422s0016, Kalax.0422s0030, Kalax.0423s0008, Kalax.0423s0013, Kalax.0423s0014, Kalax.0423s0018, Kalax.0423s0021, Kalax.0423s0027, Kalax.0423s0031, Kalax.0423s0033, Kalax.0424s0013, Kalax.0424s0018, Kalax.0424s0021,
Kalax.0425s0003, Kalax.0425s0019, Kalax.0425s0020, Kalax.0425s0027, Kalax.0425s0030, Kalax.0425s0031, Kalax.0426s0010, Kalax.0426s0020, Kalax.0426s0021, Kalax.0426s0024, Kalax.0426s0037, Kalax.0427s0021, Kalax.0427s0025, Kalax.0427s0026, Kalax.0427s0027, Kalax.0428s0002, Kalax.0428s0004, Kalax.0428s0014, Kalax.0428s0016, Kalax.0428s0026, Kalax.0428s0028, Kalax.0429s0004, Kalax.0429s0005, Kalax.0429s0006, Kalax.0429s0010,
Kalax.0429s0015, Kalax.0429s0025, Kalax.0429s0026, Kalax.0429s0028, Kalax.0429s0029, Kalax.0430s0006, Kalax.0430s0018, Kalax.0430s0022, Kalax.0430s0025, Kalax.0430s0027, Kalax.0430s0028, Kalax.0431s0004, Kalax.0431s0007, Kalax.0431s0008, Kalax.0431s0009, Kalax.0431s0020, Kalax.0431s0024, Kalax.0431s0026, Kalax.0432s0011, Kalax.0432s0016, Kalax.0432s0018, Kalax.0432s0026, Kalax.0432s0027, Kalax.0432s0030, Kalax.0433s0004,
Kalax.0433s0005, Kalax.0433s0015, Kalax.0433s0018, Kalax.0433s0019, Kalax.0433s0020, Kalax.0433s0025, Kalax.0434s0005, Kalax.0434s0011, Kalax.0434s0013, Kalax.0434s0017, Kalax.0434s0019, Kalax.0434s0024, Kalax.0435s0005, Kalax.0435s0006, Kalax.0435s0009, Kalax.0435s0019, Kalax.0435s0020, Kalax.0435s0023, Kalax.0435s0034, Kalax.0436s0002, Kalax.0436s0007, Kalax.0436s0010, Kalax.0436s0023, Kalax.0437s0003, Kalax.0437s0009,
Kalax.0437s0011, Kalax.0437s0021, Kalax.0437s0027, Kalax.0437s0032, Kalax.0437s0038, Kalax.0437s0042, Kalax.0437s0046, Kalax.0438s0001, Kalax.0438s0003, Kalax.0438s0007, Kalax.0438s0010, Kalax.0438s0017, Kalax.0438s0032, Kalax.0439s0007, Kalax.0439s0010, Kalax.0439s0014, Kalax.0439s0017, Kalax.0439s0019, Kalax.0439s0020, Kalax.0439s0024, Kalax.0439s0026, Kalax.0439s0032, Kalax.0439s0034, Kalax.0439s0037, Kalax.0439s0039,
Kalax.0439s0040, Kalax.0439s0041, Kalax.0439s0047, Kalax.0439s0049, Kalax.0439s0050, Kalax.0439s0053, Kalax.0440s0004, Kalax.0440s0006, Kalax.0440s0017, Kalax.0440s0018, Kalax.0440s0019, Kalax.0440s0020, Kalax.0440s0023, Kalax.0440s0024, Kalax.0440s0028, Kalax.0440s0029, Kalax.0440s0030, Kalax.0440s0035, Kalax.0441s0002, Kalax.0441s0019, Kalax.0441s0023, Kalax.0441s0024, Kalax.0441s0026, Kalax.0441s0042, Kalax.0441s0049,
Kalax.0441s0053, Kalax.0442s0021, Kalax.0442s0025, Kalax.0442s0037, Kalax.0442s0047, Kalax.0442s0048, Kalax.0442s0052, Kalax.0443s0003, Kalax.0443s0006, Kalax.0443s0018, Kalax.0443s0022, Kalax.0444s0002, Kalax.0444s0008, Kalax.0444s0015, Kalax.0444s0019, Kalax.0444s0028, Kalax.0444s0030, Kalax.0444s0031, Kalax.0444s0032, Kalax.0445s0018, Kalax.0445s0025, Kalax.0445s0047, Kalax.0445s0051, Kalax.0446s0012, Kalax.0446s0017,
Kalax.0446s0020, Kalax.0446s0023, Kalax.0446s0030, Kalax.0447s0004, Kalax.0447s0005, Kalax.0447s0015, Kalax.0447s0021, Kalax.0447s0024, Kalax.0447s0025, Kalax.0447s0029, Kalax.0448s0007, Kalax.0448s0011, Kalax.0448s0012, Kalax.0448s0013, Kalax.0448s0015, Kalax.0448s0016, Kalax.0448s0017, Kalax.0448s0018, Kalax.0449s0002, Kalax.0449s0004, Kalax.0449s0005, Kalax.0449s0013, Kalax.0449s0017, Kalax.0449s0020, Kalax.0449s0029,
Kalax.0450s0007, Kalax.0450s0008, Kalax.0450s0011, Kalax.0450s0016, Kalax.0450s0021, Kalax.0450s0022, Kalax.0450s0026, Kalax.0450s0027, Kalax.0450s0028, Kalax.0450s0039, Kalax.0450s0042, Kalax.0451s0037, Kalax.0451s0039, Kalax.0451s0046, Kalax.0451s0047, Kalax.0451s0051, Kalax.0451s0065, Kalax.0452s0001, Kalax.0452s0004, Kalax.0452s0006, Kalax.0452s0010, Kalax.0452s0012, Kalax.0452s0016, Kalax.0452s0019, Kalax.0452s0021,
Kalax.0452s0030, Kalax.0453s0005, Kalax.0453s0007, Kalax.0453s0012, Kalax.0453s0016, Kalax.0453s0025, Kalax.0453s0028, Kalax.0453s0029, Kalax.0454s0011, Kalax.0454s0014, Kalax.0454s0016, Kalax.0454s0019, Kalax.0454s0021, Kalax.0455s0001, Kalax.0455s0004, Kalax.0455s0006, Kalax.0455s0007, Kalax.0455s0008, Kalax.0455s0013, Kalax.0455s0016, Kalax.0455s0017, Kalax.0455s0018, Kalax.0455s0019, Kalax.0456s0001, Kalax.0456s0004,
Kalax.0456s0007, Kalax.0456s0008, Kalax.0456s0011, Kalax.0456s0012, Kalax.0456s0013, Kalax.0456s0019, Kalax.0456s0020, Kalax.0456s0021, Kalax.0456s0030, Kalax.0457s0008, Kalax.0457s0011, Kalax.0457s0018, Kalax.0457s0025, Kalax.0457s0031, Kalax.0457s0032, Kalax.0457s0034, Kalax.0457s0044, Kalax.0457s0045, Kalax.0458s0002, Kalax.0458s0003, Kalax.0458s0004, Kalax.0458s0013, Kalax.0458s0014, Kalax.0458s0016, Kalax.0458s0020,
Kalax.0458s0021, Kalax.0458s0022, Kalax.0458s0026, Kalax.0458s0027, Kalax.0458s0028, Kalax.0458s0029, Kalax.0458s0031, Kalax.0458s0032, Kalax.0458s0035, Kalax.0458s0036, Kalax.0459s0002, Kalax.0459s0009, Kalax.0459s0024, Kalax.0460s0002, Kalax.0460s0004, Kalax.0460s0011, Kalax.0460s0012, Kalax.0460s0013, Kalax.0460s0015, Kalax.0460s0019, Kalax.0460s0026, Kalax.0460s0027, Kalax.0461s0010, Kalax.0461s0012, Kalax.0461s0016,
Kalax.0461s0017, Kalax.0461s0022, Kalax.0461s0028, Kalax.0461s0030, Kalax.0461s0032, Kalax.0462s0004, Kalax.0462s0007, Kalax.0462s0009, Kalax.0462s0013, Kalax.0462s0024, Kalax.0462s0034, Kalax.0462s0039, Kalax.0462s0040, Kalax.0463s0004, Kalax.0463s0013, Kalax.0463s0016, Kalax.0463s0020, Kalax.0463s0021, Kalax.0463s0024, Kalax.0463s0026, Kalax.0463s0028, Kalax.0463s0032, Kalax.0464s0007, Kalax.0464s0009, Kalax.0464s0014,
Kalax.0464s0019, Kalax.0464s0026, Kalax.0464s0031, Kalax.0464s0037, Kalax.0464s0041, Kalax.0465s0004, Kalax.0465s0007, Kalax.0465s0010, Kalax.0466s0003, Kalax.0466s0006, Kalax.0466s0014, Kalax.0466s0018, Kalax.0467s0004, Kalax.0467s0010, Kalax.0467s0013, Kalax.0467s0019, Kalax.0467s0020, Kalax.0467s0021, Kalax.0467s0024, Kalax.0468s0005, Kalax.0468s0006, Kalax.0468s0007, Kalax.0468s0018, Kalax.0468s0025, Kalax.0468s0031,
Kalax.0468s0036, Kalax.0469s0001, Kalax.0469s0002, Kalax.0469s0004, Kalax.0469s0014, Kalax.0469s0016, Kalax.0469s0027, Kalax.0470s0001, Kalax.0470s0002, Kalax.0470s0007, Kalax.0470s0015, Kalax.0470s0019, Kalax.0470s0027, Kalax.0470s0030, Kalax.0471s0013, Kalax.0471s0019, Kalax.0471s0020, Kalax.0471s0033, Kalax.0472s0008, Kalax.0472s0016, Kalax.0472s0020, Kalax.0472s0023, Kalax.0473s0001, Kalax.0473s0007, Kalax.0473s0009,
Kalax.0473s0026, Kalax.0474s0001, Kalax.0474s0011, Kalax.0474s0012, Kalax.0474s0013, Kalax.0474s0017, Kalax.0474s0018, Kalax.0474s0019, Kalax.0474s0020, Kalax.0474s0021, Kalax.0474s0022, Kalax.0474s0025, Kalax.0474s0027, Kalax.0475s0004, Kalax.0475s0012, Kalax.0475s0016, Kalax.0475s0018, Kalax.0475s0021, Kalax.0475s0026, Kalax.0476s0002, Kalax.0476s0006, Kalax.0476s0007, Kalax.0476s0023, Kalax.0476s0024, Kalax.0476s0025,
Kalax.0476s0031, Kalax.0476s0035, Kalax.0476s0046, Kalax.0477s0002, Kalax.0477s0003, Kalax.0477s0009, Kalax.0477s0012, Kalax.0477s0020, Kalax.0477s0022, Kalax.0477s0023, Kalax.0477s0024, Kalax.0477s0025, Kalax.0477s0026, Kalax.0478s0007, Kalax.0478s0008, Kalax.0478s0013, Kalax.0478s0014, Kalax.0478s0025, Kalax.0478s0026, Kalax.0478s0031, Kalax.0479s0008, Kalax.0479s0013, Kalax.0479s0014, Kalax.0479s0017, Kalax.0479s0020,
Kalax.0479s0027, Kalax.0481s0002, Kalax.0481s0006, Kalax.0481s0007, Kalax.0481s0009, Kalax.0481s0016, Kalax.0481s0019, Kalax.0481s0024, Kalax.0481s0026, Kalax.0481s0027, Kalax.0481s0029, Kalax.0482s0008, Kalax.0482s0010, Kalax.0482s0012, Kalax.0482s0014, Kalax.0482s0019, Kalax.0482s0021, Kalax.0482s0026, Kalax.0482s0027, Kalax.0482s0029, Kalax.0483s0003, Kalax.0483s0005, Kalax.0483s0014, Kalax.0483s0017, Kalax.0483s0029,
Kalax.0484s0001, Kalax.0484s0005, Kalax.0484s0006, Kalax.0484s0012, Kalax.0484s0016, Kalax.0484s0025, Kalax.0485s0001, Kalax.0485s0008, Kalax.0485s0015, Kalax.0485s0021, Kalax.0485s0042, Kalax.0486s0002, Kalax.0486s0005, Kalax.0486s0006, Kalax.0486s0007, Kalax.0486s0011, Kalax.0486s0012, Kalax.0486s0013, Kalax.0486s0015, Kalax.0486s0019, Kalax.0487s0002, Kalax.0487s0007, Kalax.0487s0020, Kalax.0487s0021, Kalax.0487s0032,
Kalax.0488s0002, Kalax.0488s0003, Kalax.0488s0004, Kalax.0488s0007, Kalax.0488s0010, Kalax.0488s0015, Kalax.0489s0002, Kalax.0489s0003, Kalax.0489s0005, Kalax.0489s0010, Kalax.0490s0020, Kalax.0490s0022, Kalax.0490s0030, Kalax.0490s0032, Kalax.0491s0006, Kalax.0491s0007, Kalax.0491s0014, Kalax.0491s0017, Kalax.0491s0029, Kalax.0492s0014, Kalax.0492s0020, Kalax.0492s0031, Kalax.0492s0033, Kalax.0492s0036, Kalax.0492s0040,
Kalax.0492s0044, Kalax.0493s0014, Kalax.0493s0016, Kalax.0493s0017, Kalax.0493s0020, Kalax.0493s0025, Kalax.0493s0029, Kalax.0493s0031, Kalax.0493s0034, Kalax.0493s0035, Kalax.0493s0037, Kalax.0493s0038, Kalax.0493s0050, Kalax.0493s0051, Kalax.0494s0001, Kalax.0494s0004, Kalax.0494s0005, Kalax.0494s0007, Kalax.0494s0013, Kalax.0494s0016, Kalax.0494s0018, Kalax.0494s0024, Kalax.0494s0027, Kalax.0494s0028, Kalax.0495s0003,
Kalax.0495s0017, Kalax.0495s0020, Kalax.0496s0004, Kalax.0496s0012, Kalax.0496s0014, Kalax.0496s0021, Kalax.0496s0032, Kalax.0496s0033, Kalax.0497s0004, Kalax.0497s0007, Kalax.0497s0009, Kalax.0497s0010, Kalax.0497s0019, Kalax.0497s0026, Kalax.0498s0005, Kalax.0498s0006, Kalax.0498s0012, Kalax.0498s0019, Kalax.0498s0020, Kalax.0499s0006, Kalax.0499s0009, Kalax.0500s0005, Kalax.0500s0009, Kalax.0500s0014, Kalax.0500s0020,
Kalax.0500s0021, Kalax.0501s0016, Kalax.0502s0005, Kalax.0502s0006, Kalax.0502s0007, Kalax.0502s0013, Kalax.0502s0015, Kalax.0502s0018, Kalax.0502s0022, Kalax.0502s0025, Kalax.0503s0002, Kalax.0503s0004, Kalax.0503s0014, Kalax.0503s0015, Kalax.0503s0020, Kalax.0503s0022, Kalax.0503s0024, Kalax.0503s0025, Kalax.0503s0026, Kalax.0503s0030, Kalax.0503s0034, Kalax.0504s0004, Kalax.0504s0009, Kalax.0505s0001, Kalax.0505s0004,
Kalax.0505s0007, Kalax.0505s0009, Kalax.0505s0010, Kalax.0505s0011, Kalax.0505s0016, Kalax.0505s0017, Kalax.0505s0018, Kalax.0505s0020, Kalax.0506s0001, Kalax.0506s0006, Kalax.0506s0009, Kalax.0506s0015, Kalax.0506s0021, Kalax.0507s0001, Kalax.0507s0006, Kalax.0507s0007, Kalax.0507s0014, Kalax.0507s0016, Kalax.0507s0018, Kalax.0507s0021, Kalax.0507s0022, Kalax.0508s0002, Kalax.0508s0004, Kalax.0508s0010, Kalax.0508s0016,
Kalax.0508s0017, Kalax.0508s0018, Kalax.0508s0019, Kalax.0508s0022, Kalax.0509s0003, Kalax.0509s0011, Kalax.0509s0014, Kalax.0509s0023, Kalax.0509s0026, Kalax.0509s0027, Kalax.0509s0029, Kalax.0510s0002, Kalax.0510s0007, Kalax.0510s0017, Kalax.0510s0034, Kalax.0510s0037, Kalax.0511s0007, Kalax.0511s0016, Kalax.0512s0003, Kalax.0512s0007, Kalax.0512s0020, Kalax.0512s0028, Kalax.0512s0033, Kalax.0513s0001, Kalax.0513s0011,
Kalax.0513s0015, Kalax.0513s0024, Kalax.0513s0025, Kalax.0514s0001, Kalax.0514s0002, Kalax.0514s0014, Kalax.0514s0017, Kalax.0514s0018, Kalax.0514s0022, Kalax.0514s0029, Kalax.0514s0030, Kalax.0515s0003, Kalax.0515s0010, Kalax.0515s0022, Kalax.0515s0024, Kalax.0515s0027, Kalax.0516s0002, Kalax.0516s0005, Kalax.0516s0014, Kalax.0516s0016, Kalax.0516s0017, Kalax.0516s0020, Kalax.0516s0035, Kalax.0517s0005, Kalax.0517s0007,
Kalax.0517s0013, Kalax.0517s0014, Kalax.0517s0019, Kalax.0518s0020, Kalax.0518s0021, Kalax.0519s0003, Kalax.0519s0010, Kalax.0519s0011, Kalax.0519s0018, Kalax.0519s0021, Kalax.0519s0025, Kalax.0520s0009, Kalax.0520s0010, Kalax.0520s0017, Kalax.0520s0018, Kalax.0520s0022, Kalax.0521s0001, Kalax.0521s0002, Kalax.0521s0006, Kalax.0521s0019, Kalax.0521s0020, Kalax.0522s0008, Kalax.0522s0010, Kalax.0522s0016, Kalax.0522s0031,
Kalax.0522s0036, Kalax.0523s0002, Kalax.0523s0010, Kalax.0523s0023, Kalax.0524s0002, Kalax.0524s0004, Kalax.0524s0008, Kalax.0524s0016, Kalax.0524s0019, Kalax.0525s0004, Kalax.0525s0008, Kalax.0525s0016, Kalax.0526s0001, Kalax.0526s0011, Kalax.0526s0013, Kalax.0526s0015, Kalax.0526s0017, Kalax.0526s0026, Kalax.0526s0027, Kalax.0527s0002, Kalax.0527s0008, Kalax.0527s0014, Kalax.0527s0015, Kalax.0527s0016, Kalax.0527s0022,
Kalax.0527s0023, Kalax.0527s0026, Kalax.0527s0033, Kalax.0528s0002, Kalax.0528s0004, Kalax.0528s0023, Kalax.0529s0004, Kalax.0529s0014, Kalax.0529s0015, Kalax.0529s0017, Kalax.0529s0019, Kalax.0529s0022, Kalax.0529s0024, Kalax.0529s0028, Kalax.0530s0007, Kalax.0530s0019, Kalax.0530s0026, Kalax.0530s0032, Kalax.0531s0002, Kalax.0531s0003, Kalax.0531s0005, Kalax.0531s0007, Kalax.0531s0008, Kalax.0531s0018, Kalax.0531s0023,
Kalax.0532s0002, Kalax.0532s0007, Kalax.0532s0014, Kalax.0532s0027, Kalax.0533s0003, Kalax.0533s0008, Kalax.0534s0007, Kalax.0534s0009, Kalax.0534s0015, Kalax.0534s0016, Kalax.0534s0018, Kalax.0534s0024, Kalax.0534s0025, Kalax.0535s0002, Kalax.0535s0010, Kalax.0535s0018, Kalax.0535s0019, Kalax.0535s0024, Kalax.0536s0003, Kalax.0536s0005, Kalax.0536s0011, Kalax.0536s0012, Kalax.0536s0015, Kalax.0536s0018, Kalax.0536s0019,
Kalax.0536s0027, Kalax.0536s0033, Kalax.0537s0002, Kalax.0537s0004, Kalax.0537s0006, Kalax.0537s0007, Kalax.0537s0008, Kalax.0537s0009, Kalax.0537s0011, Kalax.0537s0012, Kalax.0537s0013, Kalax.0537s0021, Kalax.0538s0006, Kalax.0538s0007, Kalax.0538s0010, Kalax.0538s0014, Kalax.0538s0020, Kalax.0538s0021, Kalax.0539s0004, Kalax.0539s0005, Kalax.0539s0008, Kalax.0539s0009, Kalax.0539s0015, Kalax.0540s0011, Kalax.0540s0017,
Kalax.0541s0008, Kalax.0541s0009, Kalax.0541s0014, Kalax.0541s0020, Kalax.0541s0027, Kalax.0541s0031, Kalax.0541s0036, Kalax.0541s0041, Kalax.0542s0004, Kalax.0542s0013, Kalax.0542s0016, Kalax.0543s0002, Kalax.0543s0003, Kalax.0543s0010, Kalax.0543s0013, Kalax.0543s0018, Kalax.0543s0021, Kalax.0543s0023, Kalax.0543s0029, Kalax.0543s0032, Kalax.0544s0007, Kalax.0544s0013, Kalax.0544s0031, Kalax.0544s0032, Kalax.0544s0033,
Kalax.0544s0035, Kalax.0544s0044, Kalax.0544s0045, Kalax.0544s0047, Kalax.0545s0001, Kalax.0545s0006, Kalax.0545s0015, Kalax.0545s0022, Kalax.0545s0030, Kalax.0545s0033, Kalax.0546s0004, Kalax.0546s0009, Kalax.0546s0015, Kalax.0546s0017, Kalax.0546s0020, Kalax.0547s0004, Kalax.0547s0005, Kalax.0547s0009, Kalax.0547s0019, Kalax.0548s0003, Kalax.0548s0004, Kalax.0548s0009, Kalax.0548s0010, Kalax.0548s0013, Kalax.0548s0021,
Kalax.0549s0013, Kalax.0549s0036, Kalax.0550s0003, Kalax.0550s0007, Kalax.0550s0017, Kalax.0550s0018, Kalax.0550s0019, Kalax.0550s0021, Kalax.0550s0023, Kalax.0550s0024, Kalax.0551s0002, Kalax.0551s0006, Kalax.0551s0009, Kalax.0551s0013, Kalax.0551s0014, Kalax.0551s0018, Kalax.0551s0020, Kalax.0551s0021, Kalax.0552s0002, Kalax.0552s0006, Kalax.0552s0012, Kalax.0552s0013, Kalax.0552s0015, Kalax.0552s0019, Kalax.0552s0020,
Kalax.0553s0004, Kalax.0553s0006, Kalax.0553s0007, Kalax.0554s0003, Kalax.0554s0011, Kalax.0554s0013, Kalax.0554s0017, Kalax.0554s0030, Kalax.0555s0004, Kalax.0555s0005, Kalax.0555s0010, Kalax.0555s0013, Kalax.0555s0018, Kalax.0555s0021, Kalax.0555s0023, Kalax.0555s0024, Kalax.0555s0025, Kalax.0556s0001, Kalax.0556s0002, Kalax.0556s0008, Kalax.0556s0018, Kalax.0556s0019, Kalax.0556s0020, Kalax.0556s0022, Kalax.0556s0024,
Kalax.0557s0007, Kalax.0557s0008, Kalax.0557s0009, Kalax.0557s0012, Kalax.0557s0014, Kalax.0558s0002, Kalax.0558s0003, Kalax.0558s0008, Kalax.0558s0012, Kalax.0558s0020, Kalax.0558s0023, Kalax.0559s0005, Kalax.0559s0007, Kalax.0559s0021, Kalax.0559s0022, Kalax.0560s0002, Kalax.0560s0003, Kalax.0560s0022, Kalax.0561s0001, Kalax.0561s0010, Kalax.0562s0005, Kalax.0562s0016, Kalax.0563s0005, Kalax.0563s0013, Kalax.0563s0016,
Kalax.0563s0022, Kalax.0564s0001, Kalax.0564s0006, Kalax.0564s0009, Kalax.0564s0015, Kalax.0564s0021, Kalax.0565s0007, Kalax.0565s0010, Kalax.0565s0011, Kalax.0565s0012, Kalax.0565s0013, Kalax.0565s0028, Kalax.0566s0002, Kalax.0566s0013, Kalax.0566s0014, Kalax.0566s0029, Kalax.0567s0004, Kalax.0567s0007, Kalax.0567s0014, Kalax.0567s0018, Kalax.0567s0019, Kalax.0567s0021, Kalax.0567s0026, Kalax.0567s0031, Kalax.0568s0016,
Kalax.0568s0018, Kalax.0568s0020, Kalax.0568s0022, Kalax.0568s0023, Kalax.0568s0025, Kalax.0569s0006, Kalax.0569s0007, Kalax.0569s0009, Kalax.0569s0012, Kalax.0569s0013, Kalax.0569s0016, Kalax.0569s0017, Kalax.0570s0006, Kalax.0570s0008, Kalax.0570s0011, Kalax.0570s0014, Kalax.0570s0017, Kalax.0571s0009, Kalax.0571s0019, Kalax.0572s0001, Kalax.0572s0004, Kalax.0572s0008, Kalax.0572s0014, Kalax.0572s0027, Kalax.0573s0002,
Kalax.0573s0004, Kalax.0573s0005, Kalax.0573s0009, Kalax.0573s0010, Kalax.0573s0015, Kalax.0574s0001, Kalax.0574s0003, Kalax.0574s0007, Kalax.0574s0014, Kalax.0574s0016, Kalax.0574s0018, Kalax.0574s0020, Kalax.0574s0026, Kalax.0575s0002, Kalax.0575s0005, Kalax.0575s0008, Kalax.0576s0008, Kalax.0576s0009, Kalax.0577s0002, Kalax.0577s0011, Kalax.0577s0014, Kalax.0577s0018, Kalax.0577s0023, Kalax.0578s0005, Kalax.0578s0020,
Kalax.0578s0021, Kalax.0579s0006, Kalax.0579s0007, Kalax.0579s0009, Kalax.0579s0017, Kalax.0579s0022, Kalax.0579s0025, Kalax.0579s0026, Kalax.0579s0027, Kalax.0579s0028, Kalax.0579s0030, Kalax.0580s0006, Kalax.0581s0008, Kalax.0581s0018, Kalax.0582s0002, Kalax.0582s0011, Kalax.0582s0022, Kalax.0582s0023, Kalax.0583s0003, Kalax.0583s0004, Kalax.0583s0006, Kalax.0583s0008, Kalax.0583s0011, Kalax.0583s0013, Kalax.0584s0002,
Kalax.0584s0007, Kalax.0584s0010, Kalax.0584s0017, Kalax.0584s0018, Kalax.0584s0025, Kalax.0584s0027, Kalax.0585s0001, Kalax.0585s0006, Kalax.0585s0007, Kalax.0585s0008, Kalax.0585s0010, Kalax.0585s0012, Kalax.0585s0018, Kalax.0585s0019, Kalax.0585s0020, Kalax.0585s0022, Kalax.0585s0024, Kalax.0585s0025, Kalax.0586s0020, Kalax.0586s0025, Kalax.0586s0030, Kalax.0587s0008, Kalax.0587s0012, Kalax.0588s0003, Kalax.0588s0013,
Kalax.0588s0023, Kalax.0588s0024, Kalax.0588s0027, Kalax.0589s0004, Kalax.0589s0005, Kalax.0589s0011, Kalax.0589s0018, Kalax.0589s0021, Kalax.0590s0001, Kalax.0590s0004, Kalax.0590s0006, Kalax.0590s0010, Kalax.0590s0012, Kalax.0590s0013, Kalax.0590s0017, Kalax.0590s0018, Kalax.0591s0001, Kalax.0591s0006, Kalax.0591s0009, Kalax.0591s0010, Kalax.0591s0015, Kalax.0591s0016, Kalax.0591s0020, Kalax.0591s0022, Kalax.0592s0009,
Kalax.0592s0013, Kalax.0593s0006, Kalax.0593s0013, Kalax.0593s0029, Kalax.0593s0030, Kalax.0594s0004, Kalax.0594s0012, Kalax.0594s0016, Kalax.0594s0018, Kalax.0595s0001, Kalax.0595s0006, Kalax.0595s0007, Kalax.0595s0010, Kalax.0595s0013, Kalax.0596s0009, Kalax.0596s0013, Kalax.0596s0014, Kalax.0596s0015, Kalax.0596s0016, Kalax.0596s0019, Kalax.0596s0024, Kalax.0596s0036, Kalax.0596s0037, Kalax.0597s0005, Kalax.0597s0013,
Kalax.0598s0006, Kalax.0598s0011, Kalax.0598s0020, Kalax.0598s0021, Kalax.0598s0024, Kalax.0598s0025, Kalax.0599s0002, Kalax.0599s0005, Kalax.0599s0006, Kalax.0599s0009, Kalax.0599s0011, Kalax.0599s0012, Kalax.0600s0006, Kalax.0600s0007, Kalax.0600s0009, Kalax.0601s0004, Kalax.0601s0008, Kalax.0601s0019, Kalax.0601s0020, Kalax.0601s0028, Kalax.0602s0005, Kalax.0602s0009, Kalax.0602s0012, Kalax.0602s0017, Kalax.0602s0022,
Kalax.0603s0011, Kalax.0603s0023, Kalax.0603s0029, Kalax.0604s0002, Kalax.0604s0005, Kalax.0604s0006, Kalax.0604s0007, Kalax.0604s0011, Kalax.0604s0014, Kalax.0604s0017, Kalax.0605s0002, Kalax.0605s0011, Kalax.0605s0018, Kalax.0605s0024, Kalax.0605s0031, Kalax.0605s0033, Kalax.0606s0009, Kalax.0606s0019, Kalax.0607s0009, Kalax.0607s0016, Kalax.0608s0001, Kalax.0608s0026, Kalax.0608s0028, Kalax.0608s0029, Kalax.0608s0030,
Kalax.0608s0038, Kalax.0608s0039, Kalax.0609s0006, Kalax.0609s0007, Kalax.0609s0008, Kalax.0609s0010, Kalax.0610s0006, Kalax.0610s0008, Kalax.0610s0010, Kalax.0610s0011, Kalax.0610s0023, Kalax.0610s0024, Kalax.0611s0004, Kalax.0612s0001, Kalax.0612s0003, Kalax.0612s0010, Kalax.0612s0011, Kalax.0613s0002, Kalax.0613s0003, Kalax.0613s0006, Kalax.0613s0011, Kalax.0613s0013, Kalax.0613s0016, Kalax.0614s0003, Kalax.0614s0014,
Kalax.0614s0018, Kalax.0614s0029, Kalax.0614s0031, Kalax.0615s0004, Kalax.0615s0012, Kalax.0616s0001, Kalax.0616s0007, Kalax.0616s0008, Kalax.0616s0014, Kalax.0616s0020, Kalax.0616s0022, Kalax.0617s0004, Kalax.0617s0011, Kalax.0618s0003, Kalax.0618s0011, Kalax.0619s0013, Kalax.0619s0015, Kalax.0619s0017, Kalax.0619s0019, Kalax.0619s0020, Kalax.0619s0021, Kalax.0619s0023, Kalax.0620s0001, Kalax.0620s0004, Kalax.0620s0010,
Kalax.0620s0013, Kalax.0621s0001, Kalax.0621s0009, Kalax.0621s0010, Kalax.0621s0014, Kalax.0621s0015, Kalax.0621s0017, Kalax.0621s0019, Kalax.0621s0023, Kalax.0621s0024, Kalax.0621s0026, Kalax.0621s0028, Kalax.0621s0032, Kalax.0622s0004, Kalax.0622s0010, Kalax.0622s0011, Kalax.0622s0020, Kalax.0622s0022, Kalax.0622s0026, Kalax.0622s0034, Kalax.0623s0012, Kalax.0623s0014, Kalax.0623s0017, Kalax.0623s0021, Kalax.0623s0023,
Kalax.0624s0004, Kalax.0624s0010, Kalax.0625s0004, Kalax.0625s0009, Kalax.0625s0022, Kalax.0626s0003, Kalax.0626s0006, Kalax.0626s0011, Kalax.0626s0012, Kalax.0626s0018, Kalax.0626s0021, Kalax.0626s0022, Kalax.0627s0007, Kalax.0627s0013, Kalax.0627s0015, Kalax.0627s0018, Kalax.0628s0001, Kalax.0628s0004, Kalax.0628s0009, Kalax.0628s0013, Kalax.0628s0015, Kalax.0628s0020, Kalax.0629s0010, Kalax.0629s0015, Kalax.0629s0022,
Kalax.0630s0004, Kalax.0630s0010, Kalax.0631s0001, Kalax.0631s0005, Kalax.0631s0007, Kalax.0631s0009, Kalax.0631s0011, Kalax.0631s0018, Kalax.0631s0020, Kalax.0631s0021, Kalax.0631s0022, Kalax.0631s0023, Kalax.0631s0024, Kalax.0632s0007, Kalax.0632s0009, Kalax.0632s0012, Kalax.0632s0013, Kalax.0632s0014, Kalax.0632s0017, Kalax.0632s0018, Kalax.0633s0002, Kalax.0633s0003, Kalax.0633s0009, Kalax.0633s0010, Kalax.0633s0011,
Kalax.0633s0015, Kalax.0633s0016, Kalax.0634s0001, Kalax.0634s0002, Kalax.0634s0003, Kalax.0634s0005, Kalax.0634s0007, Kalax.0634s0014, Kalax.0634s0023, Kalax.0634s0025, Kalax.0635s0013, Kalax.0635s0015, Kalax.0635s0018, Kalax.0635s0022, Kalax.0635s0026, Kalax.0636s0002, Kalax.0636s0003, Kalax.0636s0011, Kalax.0636s0017, Kalax.0636s0018, Kalax.0637s0004, Kalax.0637s0008, Kalax.0637s0019, Kalax.0637s0020, Kalax.0638s0001,
Kalax.0638s0002, Kalax.0638s0004, Kalax.0638s0008, Kalax.0638s0015, Kalax.0638s0017, Kalax.0638s0018, Kalax.0638s0019, Kalax.0638s0024, Kalax.0639s0002, Kalax.0639s0008, Kalax.0639s0012, Kalax.0639s0017, Kalax.0640s0006, Kalax.0640s0009, Kalax.0640s0010, Kalax.0640s0011, Kalax.0640s0013, Kalax.0640s0014, Kalax.0641s0002, Kalax.0641s0003, Kalax.0641s0010, Kalax.0642s0001, Kalax.0642s0007, Kalax.0643s0002, Kalax.0643s0003,
Kalax.0643s0006, Kalax.0643s0029, Kalax.0644s0001, Kalax.0644s0002, Kalax.0644s0003, Kalax.0644s0004, Kalax.0644s0005, Kalax.0644s0006, Kalax.0644s0016, Kalax.0644s0018, Kalax.0644s0019, Kalax.0644s0022, Kalax.0646s0002, Kalax.0646s0004, Kalax.0646s0007, Kalax.0646s0010, Kalax.0646s0012, Kalax.0646s0016, Kalax.0646s0018, Kalax.0646s0019, Kalax.0647s0003, Kalax.0647s0004, Kalax.0647s0008, Kalax.0647s0009, Kalax.0647s0010,
Kalax.0647s0011, Kalax.0647s0017, Kalax.0647s0019, Kalax.0647s0020, Kalax.0647s0021, Kalax.0647s0024, Kalax.0648s0001, Kalax.0648s0002, Kalax.0648s0004, Kalax.0648s0005, Kalax.0648s0011, Kalax.0648s0016, Kalax.0649s0002, Kalax.0649s0006, Kalax.0649s0009, Kalax.0649s0018, Kalax.0649s0019, Kalax.0650s0004, Kalax.0650s0011, Kalax.0650s0012, Kalax.0651s0002, Kalax.0651s0003, Kalax.0651s0004, Kalax.0651s0008, Kalax.0651s0009,
Kalax.0651s0015, Kalax.0651s0018, Kalax.0652s0005, Kalax.0652s0008, Kalax.0652s0011, Kalax.0653s0004, Kalax.0653s0013, Kalax.0653s0015, Kalax.0653s0016, Kalax.0653s0021, Kalax.0653s0027, Kalax.0654s0003, Kalax.0654s0004, Kalax.0654s0022, Kalax.0655s0011, Kalax.0655s0015, Kalax.0656s0001, Kalax.0656s0004, Kalax.0657s0006, Kalax.0658s0004, Kalax.0658s0007, Kalax.0658s0008, Kalax.0658s0014, Kalax.0658s0015, Kalax.0658s0020,
Kalax.0658s0021, Kalax.0659s0007, Kalax.0660s0003, Kalax.0660s0007, Kalax.0660s0017, Kalax.0660s0025, Kalax.0660s0033, Kalax.0660s0035, Kalax.0660s0036, Kalax.0661s0003, Kalax.0661s0010, Kalax.0661s0016, Kalax.0661s0029, Kalax.0662s0003, Kalax.0662s0008, Kalax.0662s0010, Kalax.0663s0005, Kalax.0664s0005, Kalax.0664s0006, Kalax.0664s0010, Kalax.0665s0001, Kalax.0665s0004, Kalax.0665s0011, Kalax.0665s0013, Kalax.0666s0019,
Kalax.0667s0001, Kalax.0667s0007, Kalax.0667s0016, Kalax.0667s0017, Kalax.0667s0019, Kalax.0667s0025, Kalax.0668s0009, Kalax.0669s0006, Kalax.0669s0019, Kalax.0669s0035, Kalax.0670s0008, Kalax.0670s0009, Kalax.0670s0012, Kalax.0670s0016, Kalax.0670s0024, Kalax.0670s0025, Kalax.0670s0033, Kalax.0670s0036, Kalax.0671s0006, Kalax.0671s0007, Kalax.0671s0011, Kalax.0671s0012, Kalax.0671s0014, Kalax.0672s0001, Kalax.0672s0002,
Kalax.0672s0010, Kalax.0672s0013, Kalax.0672s0018, Kalax.0672s0019, Kalax.0672s0020, Kalax.0672s0031, Kalax.0673s0006, Kalax.0673s0012, Kalax.0674s0016, Kalax.0674s0017, Kalax.0674s0018, Kalax.0674s0020, Kalax.0674s0026, Kalax.0675s0006, Kalax.0675s0008, Kalax.0675s0013, Kalax.0675s0014, Kalax.0675s0018, Kalax.0676s0002, Kalax.0676s0004, Kalax.0676s0013, Kalax.0677s0013, Kalax.0677s0016, Kalax.0677s0025, Kalax.0678s0018,
Kalax.0679s0017, Kalax.0680s0010, Kalax.0680s0011, Kalax.0680s0016, Kalax.0681s0001, Kalax.0681s0006, Kalax.0683s0001, Kalax.0684s0001, Kalax.0684s0007, Kalax.0684s0008, Kalax.0684s0010, Kalax.0684s0012, Kalax.0684s0013, Kalax.0684s0015, Kalax.0685s0002, Kalax.0685s0017, Kalax.0685s0018, Kalax.0685s0021, Kalax.0685s0022, Kalax.0686s0005, Kalax.0686s0006, Kalax.0686s0007, Kalax.0686s0009, Kalax.0687s0005, Kalax.0687s0013,
Kalax.0687s0018, Kalax.0687s0020, Kalax.0687s0021, Kalax.0688s0002, Kalax.0688s0004, Kalax.0688s0005, Kalax.0688s0010, Kalax.0688s0014, Kalax.0688s0019, Kalax.0688s0021, Kalax.0689s0005, Kalax.0689s0012, Kalax.0690s0003, Kalax.0690s0004, Kalax.0690s0005, Kalax.0690s0014, Kalax.0691s0001, Kalax.0691s0002, Kalax.0691s0012, Kalax.0691s0020, Kalax.0692s0006, Kalax.0692s0008, Kalax.0693s0007, Kalax.0693s0008, Kalax.0693s0014,
Kalax.0693s0015, Kalax.0694s0002, Kalax.0694s0004, Kalax.0694s0005, Kalax.0694s0007, Kalax.0694s0008, Kalax.0695s0005, Kalax.0695s0008, Kalax.0696s0011, Kalax.0696s0020, Kalax.0697s0002, Kalax.0697s0004, Kalax.0697s0005, Kalax.0697s0006, Kalax.0697s0011, Kalax.0698s0003, Kalax.0698s0006, Kalax.0698s0009, Kalax.0698s0011, Kalax.0698s0015, Kalax.0698s0016, Kalax.0698s0024, Kalax.0699s0002, Kalax.0699s0003, Kalax.0699s0008,
Kalax.0700s0005, Kalax.0701s0017, Kalax.0701s0018, Kalax.0701s0019, Kalax.0702s0007, Kalax.0702s0010, Kalax.0702s0014, Kalax.0702s0016, Kalax.0703s0004, Kalax.0703s0012, Kalax.0703s0014, Kalax.0704s0005, Kalax.0704s0009, Kalax.0704s0010, Kalax.0704s0012, Kalax.0704s0014, Kalax.0704s0016, Kalax.0704s0017, Kalax.0704s0019, Kalax.0705s0001, Kalax.0705s0009, Kalax.0705s0011, Kalax.0705s0012, Kalax.0706s0011, Kalax.0706s0016,
Kalax.0706s0017, Kalax.0706s0019, Kalax.0706s0020, Kalax.0707s0003, Kalax.0707s0014, Kalax.0707s0019, Kalax.0708s0004, Kalax.0708s0007, Kalax.0708s0012, Kalax.0708s0017, Kalax.0708s0020, Kalax.0708s0023, Kalax.0709s0003, Kalax.0709s0011, Kalax.0709s0021, Kalax.0709s0023, Kalax.0710s0004, Kalax.0710s0012, Kalax.0710s0013, Kalax.0710s0023, Kalax.0710s0030, Kalax.0711s0015, Kalax.0711s0020, Kalax.0711s0022, Kalax.0711s0023,
Kalax.0711s0024, Kalax.0711s0025, Kalax.0712s0003, Kalax.0712s0004, Kalax.0712s0008, Kalax.0712s0017, Kalax.0713s0001, Kalax.0713s0003, Kalax.0713s0004, Kalax.0713s0007, Kalax.0713s0014, Kalax.0713s0021, Kalax.0714s0006, Kalax.0714s0010, Kalax.0714s0012, Kalax.0714s0015, Kalax.0715s0003, Kalax.0715s0006, Kalax.0715s0009, Kalax.0715s0013, Kalax.0716s0006, Kalax.0716s0009, Kalax.0716s0010, Kalax.0717s0001, Kalax.0717s0005,
Kalax.0717s0006, Kalax.0717s0012, Kalax.0718s0007, Kalax.0718s0008, Kalax.0718s0009, Kalax.0718s0014, Kalax.0718s0015, Kalax.0719s0006, Kalax.0719s0009, Kalax.0719s0012, Kalax.0719s0014, Kalax.0720s0010, Kalax.0720s0013, Kalax.0720s0015, Kalax.0720s0020, Kalax.0721s0003, Kalax.0721s0012, Kalax.0721s0013, Kalax.0722s0003, Kalax.0722s0007, Kalax.0722s0008, Kalax.0722s0014, Kalax.0722s0015, Kalax.0722s0020, Kalax.0723s0002,
Kalax.0723s0008, Kalax.0723s0010, Kalax.0723s0011, Kalax.0724s0007, Kalax.0724s0009, Kalax.0724s0015, Kalax.0724s0016, Kalax.0724s0021, Kalax.0725s0003, Kalax.0725s0006, Kalax.0725s0013, Kalax.0725s0014, Kalax.0725s0016, Kalax.0726s0006, Kalax.0726s0008, Kalax.0726s0012, Kalax.0727s0004, Kalax.0727s0007, Kalax.0727s0008, Kalax.0727s0014, Kalax.0728s0002, Kalax.0728s0006, Kalax.0728s0012, Kalax.0729s0004, Kalax.0729s0007,
Kalax.0729s0009, Kalax.0729s0019, Kalax.0730s0001, Kalax.0730s0003, Kalax.0730s0015, Kalax.0731s0003, Kalax.0731s0008, Kalax.0731s0012, Kalax.0731s0013, Kalax.0731s0015, Kalax.0731s0017, Kalax.0731s0021, Kalax.0731s0023, Kalax.0732s0005, Kalax.0732s0010, Kalax.0732s0014, Kalax.0732s0015, Kalax.0733s0015, Kalax.0733s0022, Kalax.0734s0007, Kalax.0734s0010, Kalax.0735s0001, Kalax.0735s0013, Kalax.0736s0002, Kalax.0736s0005,
Kalax.0736s0007, Kalax.0736s0009, Kalax.0736s0012, Kalax.0736s0016, Kalax.0737s0003, Kalax.0737s0005, Kalax.0737s0009, Kalax.0738s0001, Kalax.0738s0002, Kalax.0738s0004, Kalax.0738s0012, Kalax.0738s0018, Kalax.0739s0014, Kalax.0739s0015, Kalax.0739s0016, Kalax.0739s0019, Kalax.0739s0024, Kalax.0740s0003, Kalax.0740s0004, Kalax.0740s0008, Kalax.0741s0003, Kalax.0741s0004, Kalax.0741s0008, Kalax.0741s0017, Kalax.0741s0018,
Kalax.0742s0010, Kalax.0743s0003, Kalax.0744s0011, Kalax.0744s0012, Kalax.0745s0020, Kalax.0746s0018, Kalax.0746s0019, Kalax.0746s0021, Kalax.0747s0010, Kalax.0747s0012, Kalax.0747s0022, Kalax.0748s0007, Kalax.0748s0011, Kalax.0749s0002, Kalax.0749s0004, Kalax.0749s0005, Kalax.0749s0007, Kalax.0749s0010, Kalax.0749s0012, Kalax.0750s0004, Kalax.0750s0012, Kalax.0751s0007, Kalax.0751s0009, Kalax.0751s0010, Kalax.0751s0011
